Organism: Rufibacter hautae. Proteins placed by automatic annotation (unreviewed entries).

Sub-pathway: L-threonine from L-aspartate
Step 1 of 5: aspartate kinase (EC 2.7.2.4). Genes: FOA19_11125 (A0A5B6TCF2), FOA19_14435 (A0A5B6TGW5), FOA19_01405 (A0A5B6TIQ5)
  L-aspartate + ATP = 4-phospho-L-aspartate + ADP [RHEA:23776]
Step 2 of 5: aspartate-semialdehyde dehydrogenase (EC 1.2.1.11). Genes: asd (FOA19_17200, A0A5B6T9D0)
  L-aspartate 4-semialdehyde + phosphate + NADP(+) = 4-phospho-L-aspartate + NADPH + H(+) [RHEA:24284]
Step 3 of 5: homoserine dehydrogenase (EC 1.1.1.3). Genes: FOA19_11115 (A0A5B6TEL5)
  L-homoserine + NADP(+) = L-aspartate 4-semialdehyde + NADPH + H(+) [RHEA:15761]
Step 4 of 5: homoserine kinase (EC 2.7.1.39). Genes: thrB (FOA19_14440, A0A5B6TEZ2)
  L-homoserine + ATP = O-phospho-L-homoserine + ADP + H(+) [RHEA:13985]
Step 5 of 5: threonine synthase (EC 4.2.3.1). Genes: FOA19_13060 (A0A5B6TFW5), thrC (FOA19_14445, A0A5B6TGP1)
  O-phospho-L-homoserine + H2O = L-threonine + phosphate [RHEA:10840]

Pathway: L-threonine biosynthesis (amino-acid biosynthesis) in Rufibacter hautae.
